Lanosterol biosynthesis in Trypanosoma cruzi

Class: Terpene metabolism. Proteins placed by automatic annotation (unreviewed entries).

Sub-pathway: lanosterol from farnesyl diphosphate
Step 2 of 3: squalene monooxygenase (EC 1.14.14.17). Genes: G4WJW4, G4WJW5, G4WJW6
  squalene + reduced [NADPH--hemoprotein reductase] + O2 = (S)-2,3-epoxysqualene + oxidized [NADPH--hemoprotein reductase] + H2O + H(+) [RHEA:25282]
